One subsystem of EMBL GEMs Gimesia maris DSM 8797, a genome-scale metabolic model of Gimesia maris DSM 8797: 54 reactions and 24 genes.
The model file names no subsystems; reactions are grouped by the subsystem or pathway that their identifiers have in BiGG, VMH, KEGG or MetaCyc, so a group may be only a fragment of its pathway.

reaction | equation | compartment | EC | gene rule | PMID
3-deoxy -D-manno-octulosonic -acid 8-phosphate synthase | D-Arabinose 5-phosphate + H2O + Phosphoenolpyruvate => 3-Deoxy-D-manno-octulosonate 8-phosphate + Phosphate | cytosol | 2.5.1.55 | kdsA [WP_002649311_1] | -
3-deoxy-manno-octulosonate-8-phosphatase | H2O + 3-Deoxy-D-manno-octulosonate 8-phosphate => 3-Deoxy-D-manno-2-octulosonate + Phosphate | cytosol | 3.1.3.45 | - | -
3-deoxy-manno-octulosonate cytidylyltransferase | CTP + 3-Deoxy-D-manno-2-octulosonate => CMP-3-deoxy-D-manno-octulosonate + Diphosphate | cytosol | 2.7.7.38 | kdsB [WP_002645211_1] | -
3-deoxy-D-manno-octulosonic acid transferase | CMP-3-deoxy-D-manno-octulosonate + 2,3,2'3'-Tetrakis(beta-hydroxymyristoyl)-D-glucosaminyl-1,6-beta-D-glucosamine 1,4'-bisphosphate => CMP + H+ + KDO-lipid IV(A) | cytosol | 2.4.99.12 | GmarT_RS09995 [WP_002649025_1] | -
3-deoxy-D-manno-octulosonic acid transferase | CMP-3-deoxy-D-manno-octulosonate + KDO-lipid IV(A) => CMP + H+ + KDO(2)-lipid IV(A) | cytosol | 2.4.99.13 | GmarT_RS09995 [WP_002649025_1] | -
Endotoxin Synthesis (lauroyl transferase) | Dodecanoyl-ACP (n-C12:0ACP) + KDO(2)-lipid IV(A) => Acyl carrier protein + KDO(2)-lipid IV(A) with laurate | cytosol | 2.3.1.241 | WP_002646432.1 | -
UDP-N-acetylglucosamine acyltransferase | (R)-3-Hydroxytetradecanoyl-[acyl-carrier protein] + UDP-N-acetyl-D-glucosamine <=> Acyl carrier protein + UDP-3-O-(3-hydroxytetradecanoyl)-N-acetylglucosamine | cytosol | 2.3.1.129 | WP_002648208.1 or (GmarT_RS26435 [WP_002644542_1] and WP_002648208.1) | -
UDP-2-N-acetylglucose-2,3-diamine acyltransferase | (R)-3-Hydroxytetradecanoyl-[acyl-carrier protein] + UDP-2-N-acetylglucose-2,3-diamine <=> Acyl carrier protein + H+ + UDP-3-N-(3-hydroxytetradecanoyl)-2-N-acetylglucosediamine | cytosol | - | WP_002648208.1 | -
UDP-3-N-2-N-acetylglucosediamine deacetylase | H2O + UDP-3-N-(3-hydroxytetradecanoyl)-2-N-acetylglucosediamine => Acetate + UDP-3-N-(3-hydroxytetradecanoyl)-glucose-2,3-diamine | cytosol | - | - | -
UDP-3-N-(3-hydroxymyristoyl)glucosediamine 2-N-acyltransferase | (R)-3-Hydroxytetradecanoyl-[acyl-carrier protein] + UDP-3-N-(3-hydroxytetradecanoyl)-glucose-2,3-diamine => Acyl carrier protein + H+ + UDP-2,3-bis(3-hydroxytetradecanoyl)glucosediamine | cytosol | - | lpxD [WP_002645878_1] | -
Lipid A disaccaride synthase (glucosediaminyl) | 2,3-Bis(3-hydroxytetradecanoyl)-beta-D-glucosediamine 1-phosphate + UDP-2,3-bis(3-hydroxytetradecanoyl)glucosediamine => H+ + UDP + Lipid A Disaccharide (glucosediaminyl) | cytosol | - | lpxB [WP_002647287_1] | -
Tetraacyldisaccharide 4'kinase (glucosediaminyl) | ATP + Lipid A Disaccharide (glucosediaminyl) => ADP + H+ + 2,3,2'3'-Tetrakis(beta-hydroxymyristoyl)-D-glucosaminyl-1,6-beta-D-glucosediaminyl 1,4'-bisphosphate | cytosol | - | lpxK [WP_002649251_1] | -
3-deoxy-D-manno-octulosonic acid transferase (glucosediaminyl) | CMP-3-deoxy-D-manno-octulosonate + 2,3,2'3'-Tetrakis(beta-hydroxymyristoyl)-D-glucosaminyl-1,6-beta-D-glucosediaminyl 1,4'-bisphosphate => CMP + H+ + KDO-lipid IV(A) (glucosediaminyl) | cytosol | - | GmarT_RS09995 [WP_002649025_1] | -
3-deoxy-D-manno-octulosonic acid transferase (glucosediaminyl) | CMP-3-deoxy-D-manno-octulosonate + KDO-lipid IV(A) (glucosediaminyl) => CMP + H+ + KDO(2)-lipid IV(A) (glucosediaminyl) | cytosol | - | GmarT_RS09995 [WP_002649025_1] | -
Endotoxin Synthesis (lauroyl transferase) (glucosediaminyl) | Dodecanoyl-ACP (n-C12:0ACP) + KDO(2)-lipid IV(A) (glucosediaminyl) => Acyl carrier protein + KDO(2)-lipid IV(A) with laurate (glucosediaminyl) | cytosol | - | WP_002646432.1 | -
Endotoxin Synthesis (myristoyl transferase) (glucosediaminyl) | Myristoyl-ACP (n-C14:0ACP) + KDO(2)-lipid IV(A) with laurate (glucosediaminyl) => Acyl carrier protein + KDO(2)-lipid (A) (glucosediaminyl) | cytosol | - | - | -
Heptosyltransferase I (LPS core synthesis) (glucosediaminyl) | ADP-L-glycero-D-manno-heptose + KDO(2)-lipid (A) (glucosediaminyl) => ADP + H+ + Heptosyl-kdo2-lipidA (glucosediaminyl) | cytosol | - | WP_002648155.1 | -
Heptosyltransferase II (LPS core synthesis) (glucosediaminyl) | ADP-L-glycero-D-manno-heptose + Heptosyl-kdo2-lipidA (glucosediaminyl) => ADP + H+ + Heptosyl-heptosyl-kdo2-lipidA (glucosediaminyl) | cytosol | - | waaF [WP_002644404_1] | -
Glucosyltransferase (LPS core synthesis) (glucosediamine) (glucosyl-(1->4Hep1)-heptosyl-(1->3)-heptosyl-(1->5)-kdo2-lipidA) | UDPglucose + Heptosyl-heptosyl-kdo2-lipidA (glucosediaminyl) => H+ + UDP + Glucosyl-heptosyl-heptosyl-kdo2-lipidA (glucosediamine) | cytosol | - | WP_002644401.1 | -
Heptosyltransferase (LPS core synthesis) (glucosediamine) (heptosyl-(1->3Hep2)-glucosyl-(1->4Hep1)-heptosyl-(1->3)-heptosyl-(1->5)-kdo2-lipidA) | ADP-L-glycero-D-manno-heptose + Glucosyl-heptosyl-heptosyl-kdo2-lipidA (glucosediamine) => ADP + H+ + Heptosyl-glucosyl-heptosyl-heptosyl-kdo2-lipidA (glucosediamine) | cytosol | - | - | -
Geobacter metallireucens modelified lipid A transport via ABC system (periplasm) | ATP [cytosol] + H2O [cytosol] + Heptosyl-glucosyl-heptosyl-heptosyl-kdo2-lipidA (glucosediamine) [cytosol] => ADP [cytosol] + H+ [cytosol] + Phosphate [cytosol] + Heptosyl-glucosyl-heptosyl-heptosyl-kdo2-lipidA (glucosediamine) [periplasm] | several | - | GmarT_RS07370 [WP_002646051_1] | -
4-amino-4-deoxy-L-arabinotransferase (LPS lipid A modification, periplasmic face of membrane)) | Undecaprenyl phosphate-4-amino-4-deoxy-L-arabinose + Heptosyl-glucosyl-heptosyl-heptosyl-kdo2-lipidA (glucosediamine) => Undecaprenyl phosphate + 4-Amino-4-deoxy-L-arabinose modified core oligosaccharide lipid A (G. metallireducens, variant 2) | periplasm | - | - | -
G. metallireducens core lipid A transport via ABC system (periplasm to extracellular) | ATP [cytosol] + H2O [cytosol] + 4-Amino-4-deoxy-L-arabinose modified core oligosaccharide lipid A (G. metallireducens, variant 2) [periplasm] => ADP [cytosol] + H+ [cytosol] + Phosphate [cytosol] + 4-Amino-4-deoxy-L-arabinose modified core oligosaccharide lipid A (G. metallireducens, variant 2) [extracellular space] | several | - | - | -
Undecaprenyl phosphate transport (cytoplasm to periplasm) | Undecaprenyl phosphate [periplasm] => Undecaprenyl phosphate [cytosol] | several | - | - | -
Galactosyltransferase LPS O antigen biosynthesis | Undecaprenyl phosphate + UDPgalactose => UMP + Undecaprenyl-diphosphate-galactose | cytosol | - | - | -
Rhamnosyl transferase LPS O antigen biosynthesis | DTDP-L-rhamnose + Undecaprenyl-diphosphate-galactose => DTDP + H+ + Undecaprenyl-diphosphate-galactose-rhamnose | cytosol | - | - | -
Mannosyl transferase LPS O antigen biosynthesis | GDP-D-mannose + Undecaprenyl-diphosphate-galactose-rhamnose => GDP + H+ + Undecaprenyl-diphosphate-galactose-rhamnose-mannose | cytosol | - | - | -
Abequosyl transferase LPS O antigen biosynthesis | Undecaprenyl-diphosphate-galactose-rhamnose-mannose + CDP-abequose => CDP + H+ + Undecaprenyl diphosphate galactose-rhamnose-mannose-abequose | cytosol | - | - | -
UDP-N-2,N-3-di-(3-hydroxyacyl)glucosediamine pyrophosphatase | H2O + UDP-2,3-bis(3-hydroxytetradecanoyl)glucosediamine => 2 H+ + UMP + 2,3-Bis(3-hydroxytetradecanoyl)-beta-D-glucosediamine 1-phosphate | cytosol | - | GmarT_RS13015 [WP_002648518_1] | -
UDP-3-O-acetylglucosamine deacetylase | H2O + UDP-3-O-(3-hydroxytetradecanoyl)-N-acetylglucosamine => Acetate + UDP-3-O-(3-hydroxytetradecanoyl)-D-glucosamine | cytosol | 3.5.1.108 | lpxC [WP_002648209_1] | -
UDP-3-O-(3-hydroxymyristoyl)glucosamine acyltransferase | (R)-3-Hydroxytetradecanoyl-[acyl-carrier protein] + UDP-3-O-(3-hydroxytetradecanoyl)-D-glucosamine => Acyl carrier protein + H+ + UDP-2,3-bis(3-hydroxytetradecanoyl)glucosamine | cytosol | 2.3.1.191 | lpxD [WP_002645878_1] or GmarT_RS15865 [WP_002648043_1] | -
Lipid A disaccaride synthase | 2,3-Bis(3-hydroxytetradecanoyl)-beta-D-glucosaminyl 1-phosphate + UDP-2,3-bis(3-hydroxytetradecanoyl)glucosamine => H+ + Lipid A Disaccharide + UDP | cytosol | 2.4.1.182 | lpxB [WP_002647287_1] | -
Tetraacyldisaccharide 4'kinase | ATP + Lipid A Disaccharide => ADP + H+ + 2,3,2'3'-Tetrakis(beta-hydroxymyristoyl)-D-glucosaminyl-1,6-beta-D-glucosamine 1,4'-bisphosphate | cytosol | 2.7.1.130 | lpxK [WP_002649251_1] | -
UDP-sugar hydrolase | H2O + UDP-2,3-bis(3-hydroxytetradecanoyl)glucosamine => 2 H+ + 2,3-Bis(3-hydroxytetradecanoyl)-beta-D-glucosaminyl 1-phosphate + UMP | cytosol | 3.6.1.54 | GmarT_RS13015 [WP_002648518_1] | -
Endotoxin Synthesis (myristoyl transferase) | KDO(2)-lipid IV(A) with laurate + Myristoyl-ACP (n-C14:0ACP) => Acyl carrier protein + KDO(2)-lipid (A) | cytosol | 2.3.1.243 | - | -
Heptosyltransferase I (LPS core synthesis) | ADP-L-glycero-D-manno-heptose + KDO(2)-lipid (A) => ADP + H+ + Heptosyl-kdo2-lipidA | cytosol | 2.4 | WP_002648155.1 | -
Heptosyltransferase II (LPS core synthesis) | ADP-L-glycero-D-manno-heptose + Heptosyl-kdo2-lipidA => ADP + H+ + Heptosyl-heptosyl-kdo2-lipidA | cytosol | 2 | waaF [WP_002644404_1] | -
Glucosyltransferase (LPS core synthesis) (glucosyl-(1->4Hep1)-heptosyl-(1->3)-heptosyl-(1->5)-kdo2-lipidA) | Heptosyl-heptosyl-kdo2-lipidA + UDPglucose => H+ + UDP + Glucosyl-heptosyl-heptosyl-kdo2-lipidA | cytosol | - | WP_002644401.1 | -
Heptosyltransferase (LPS core synthesis) (heptosyl-(1->3Hep2)-glucosyl-(1->4Hep1)-heptosyl-(1->3)-heptosyl-(1->5)-kdo2-lipidA) | ADP-L-glycero-D-manno-heptose + Glucosyl-heptosyl-heptosyl-kdo2-lipidA => ADP + H+ + Heptosyl-glucosyl-heptosyl-heptosyl-kdo2-lipidA | cytosol | - | - | -
Geobacter metallireucens modelified lipid A transport via ABC system (periplasm) | ATP [cytosol] + H2O [cytosol] + Heptosyl-glucosyl-heptosyl-heptosyl-kdo2-lipidA [cytosol] => ADP [cytosol] + H+ [cytosol] + Phosphate [cytosol] + Heptosyl-glucosyl-heptosyl-heptosyl-kdo2-lipidA [periplasm] | several | - | GmarT_RS07370 [WP_002646051_1] | -
4-amino-4-deoxy-L-arabinotransferase (LPS lipid A modification, periplasmic face of membrane)) | Undecaprenyl phosphate-4-amino-4-deoxy-L-arabinose + Heptosyl-glucosyl-heptosyl-heptosyl-kdo2-lipidA => Undecaprenyl phosphate + 4-Amino-4-deoxy-L-arabinose modified core oligosaccharide lipid A (G. metallireducens, variant 1) | periplasm | - | - | -
G. metallireducens core lipid A transport via ABC system (periplasm to extracellular) | ATP [cytosol] + H2O [cytosol] + 4-Amino-4-deoxy-L-arabinose modified core oligosaccharide lipid A (G. metallireducens, variant 1) [periplasm] => ADP [cytosol] + H+ [cytosol] + Phosphate [cytosol] + 4-Amino-4-deoxy-L-arabinose modified core oligosaccharide lipid A (G. metallireducens, variant 1) [extracellular space] | several | - | - | -
Lipid A transport via ABC system (periplasm) | ATP [cytosol] + H2O [cytosol] + KDO(2)-lipid (A) [cytosol] => ADP [cytosol] + H+ [cytosol] + Phosphate [cytosol] + KDO(2)-lipid (A) [periplasm] | several | - | GmarT_RS07370 [WP_002646051_1] | -
Lipid A transport via ABC system (periplasm to extracellular) | ATP [cytosol] + H2O [cytosol] + KDO(2)-lipid (A) [periplasm] => ADP [cytosol] + H+ [cytosol] + Phosphate [cytosol] + KDO(2)-lipid (A) [extracellular space] | several | - | - | -
Sedoheptulose 7-phosphate isomerase | Sedoheptulose 7-phosphate => D-Glycero-D-manno-heptose 7-phosphate | cytosol | 5.3.1.28 | GmarT_RS05190 [WP_002645962_1] | -
D-glycero-D-manno-heptose 7-phosphate kinase | ATP + D-Glycero-D-manno-heptose 7-phosphate => ADP + D-Glycero-D-manno-heptose 1,7-bisphosphate + H+ | cytosol | - | GmarT_RS03105 [WP_002644405_1] | -
D-glycero-D-manno-heptose 1,7-bisphosphate phosphatase | D-Glycero-D-manno-heptose 1,7-bisphosphate + H2O => D-Glycero-D-manno-heptose 1-phosphate + Phosphate | cytosol | - | gmhB [WP_002645963_1] | -
D-glycero-D-manno-hepose 1-phosphate adenyltransferase | ATP + D-Glycero-D-manno-heptose 1-phosphate + H+ => ADP-D-glycero-D-manno-heptose + Diphosphate | cytosol | 2.7.7.70 | GmarT_RS03105 [WP_002644405_1] | -
ADP-D-glycero-D-manno-heptose epimerase | ADP-D-glycero-D-manno-heptose => ADP-L-glycero-D-manno-heptose | cytosol | 5.1.3.20 | GmarT_RS22400 [WP_044238428_1] | -
UDP-N-acetylglucosamine 3-dehydrogenase, NAD-dependent | NAD+ + UDP-N-acetyl-D-glucosamine <=> H+ + NADH + UDP-2-acetamido-2-deoxy-alpha-D-ribo-hexopyranos-3-ulose | cytosol | - | WP_002644434.1 | -
UDP-2-acetamido-2-deoxy-alpha-D-ribo-hexopyranos-3-ulose 3-aminotransferase | L-Glutamate + UDP-2-acetamido-2-deoxy-alpha-D-ribo-hexopyranos-3-ulose <=> 2-Oxoglutarate + UDP-2-N-acetylglucose-2,3-diamine | cytosol | - | GmarT_RS02050 [WP_002647306_1] | -
UDP-4''-ketopentose:UDP-4-amino-4-deoxy-L-arabinose aminotransferase | L-Glutamate + UDP-4-keto-pyranose <=> 2-Oxoglutarate + Uridine 5''-diphospho-{beta}-4-deoxy-4-amino-L-arabinose | cytosol | 2.6.1.87 | WP_002644857.1 or GmarT_RS02910 [WP_002648225_1] | -
UDP-glucuronate C-4'' decarboxylase | NAD+ + UDP-D-glucuronate => CO2 + NADH + UDP-4-keto-pyranose | cytosol | 1.1.1.305 | - | -
Transport (cytoplasm to periplasm) | Undecaprenyl phosphate-4-amino-4-deoxy-L-arabinose [cytosol] => Undecaprenyl phosphate-4-amino-4-deoxy-L-arabinose [periplasm] | several | - | - | -

Subsystem: Lipopolysaccharide Biosynthesis / Recycling